Pathway: Integrated stress response (ISR) signaling pathway - Candidatus Johnevansia muelleri
KEGG pathway eme04156
Organism: Candidatus Johnevansia muelleri (Prokaryotes > Bacteria > other Gammaproteobacteria > Johnevansia)
Genes are placed on KEGG's reference pathway by orthology. The organism may not use every step.
Class: Cellular Processes > Cell growth and death

## Genes
htpG (CEM_191): Chaperone protein htpG [K04079]
CEM_021: tRNA-Met [K14230]
CEM_201: tRNA-Met [K14230]
CEM_340: tRNA-Met [K14230]
dnaK (CEM_001): Chaperone protein DnaK [K04043]
groL (CEM_363): 60 kDa chaperonin [K04077; EC 5.6.1.7]
